# Cellular respiration > tricarboxylic acid cycle > fumarase

Organism: Aquilegia oxysepala
Source: MapMan bin assignment (PLAZA 5.0)

Genes assigned to this bin (1):
- Aqoxy2G02869

Identifier: 2.3.7
Parent bin: Cellular respiration > tricarboxylic acid cycle
